# Acarbose and validamycin biosynthesis - Streptococcus milleri
KEGG pathway smie00525
Organism: Streptococcus milleri (Prokaryotes > Bacteria > Bacilli > Streptococcus)
Genes are placed on KEGG's reference pathway by orthology. The organism may not use every step.
Class: Metabolism > Biosynthesis of other secondary metabolites

Reactions
D-Glucose 1-phosphate => dTDP-glucose. dTTP + D-Glucose 1-phosphate <=> Diphosphate + dTDP-glucose (R02328, EC 2.7.7.24). Catalysed by glucose-1-phosphate thymidylyltransferase: rmlA1 (NCTC11169_00619).
dTDP-glucose => dTDP-4-oxo-6-deoxy-D-glucose. dTDP-glucose <=> dTDP-4-oxo-6-deoxy-D-glucose + H2O (R06513, EC 4.2.1.46). Catalysed by dTDP-glucose 4,6-dehydratase: rmlB (NCTC11169_00621).
